L-serine biosynthesis in Streptacidiphilus pinicola

Class: Amino-acid biosynthesis. Proteins placed by automatic annotation (unreviewed entries).

Sub-pathway: L-serine from 3-phospho-D-glycerate
Step 1 of 3: phosphoglycerate dehydrogenase (EC 1.1.1.95); 2-oxoglutarate reductase (EC 1.1.1.399). Genes: DN069_29545 (A0A2X0IF31)
  (2R)-3-phosphoglycerate + NAD(+) = 3-phosphooxypyruvate + NADH + H(+) [RHEA:12641]
  (R)-2-hydroxyglutarate + NAD(+) = 2-oxoglutarate + NADH + H(+) [RHEA:49612]
Step 2 of 3: phosphoserine transaminase (EC 2.6.1.52). Genes: serC (DN069_03870, A0A2X0IP10)
  O-phospho-L-serine + 2-oxoglutarate = 3-phosphooxypyruvate + L-glutamate [RHEA:14329]
  4-(phosphooxy)-L-threonine + 2-oxoglutarate = (R)-3-hydroxy-2-oxo-4-phosphooxybutanoate + L-glutamate [RHEA:16573]
Step 3 of 3: phosphoserine phosphatase (EC 3.1.3.3). Genes: serB (DN069_34900, A0A2X0IBR7)
  O-phospho-L-serine + H2O = L-serine + phosphate [RHEA:21208]
  O-phospho-D-serine + H2O = D-serine + phosphate [RHEA:24873]
